RNA polymerase in Occultella kanbiaonis HY044

Genome GCF_009708215.1 (Actinomycetota); 7 of 16 orthologous groups present.

- RpoA, DNA-directed RNA polymerase, alpha subunit/40 kD subunit (COG0202): GKS42_RS05550 (WP_154792940.1, 334 aa)
- RpoB, DNA-directed RNA polymerase, beta subunit/140 kD subunit (COG0085): GKS42_RS05320 (WP_154792905.1, 1172 aa)
- RpoC, DNA-directed RNA polymerase, beta' subunit/160 kD subunit (COG0086): GKS42_RS05325 (WP_154792906.1, 1296 aa)
- RpoD, DNA-directed RNA polymerase, sigma subunit (sigma70/sigma32) (COG0568): GKS42_RS13855 (WP_154794352.1, 447 aa)
- RpoE, DNA-directed RNA polymerase specialized sigma subunit, sigma24 family (COG1595): GKS42_RS00520 (WP_154792057.1, 177 aa), GKS42_RS01710 (WP_232847876.1, 206 aa), GKS42_RS03620 (WP_168217742.1, 681 aa), GKS42_RS06380 (WP_154796576.1, 202 aa), GKS42_RS07010 (WP_154793184.1, 168 aa), GKS42_RS08460 (WP_168217789.1, 188 aa), GKS42_RS08690 (WP_154793460.1, 180 aa), GKS42_RS09395 (WP_154793585.1, 327 aa), GKS42_RS10780 (WP_154793821.1, 204 aa), GKS42_RS12700 (WP_232848041.1, 300 aa), GKS42_RS14035 (WP_154794382.1, 317 aa), GKS42_RS15600 (WP_223402957.1, 311 aa), GKS42_RS16645 (WP_232847707.1, 324 aa), GKS42_RS17935 (WP_232848117.1, 209 aa), GKS42_RS18430 (WP_154795148.1, 201 aa), GKS42_RS19890 (WP_232847762.1, 353 aa), GKS42_RS20400 (WP_232847771.1, 220 aa), GKS42_RS20880 (WP_210769232.1, 297 aa), GKS42_RS21485 (WP_154795681.1, 177 aa), GKS42_RS21715 (WP_154795721.1, 174 aa), GKS42_RS21725 (WP_154795723.1, 200 aa), GKS42_RS22190 (WP_154795797.1, 175 aa), GKS42_RS23595 (WP_154796042.1, 177 aa), GKS42_RS23780 (WP_154796077.1, 203 aa), GKS42_RS24180 (WP_154796152.1, 296 aa), GKS42_RS24885 (WP_154796279.1, 166 aa)
- RpoZ, DNA-directed RNA polymerase, subunit K/omega (COG1758): GKS42_RS13145 (WP_154794234.1, 87 aa)
- FliA, DNA-directed RNA polymerase specialized sigma subunit (COG1191): GKS42_RS00705 (WP_154792093.1, 267 aa)
Not found in this genome: RpoE (COG3343), RpoEps (COG5503), RpoF (COG1460), RpoN (COG1508), RPB5 (COG2012), RPB7 (COG1095), RPB9 (COG1594), RPB11 (COG1761), RPC10 (COG1996)
